Organism: Solanum tuberosum
Source: MapMan bin assignment (PLAZA 5.0)

Genes assigned to this bin (1):
- LOC102583807 (plastocyanin, chloroplastic)

MapMan bin: Photosynthesis > photophosphorylation > Cytb6/f to PS-I electron carriers > plastocyanin copper-protein (PetE)
Identifier: 1.1.3.1
Parent bin: Photosynthesis > photophosphorylation > Cytb6/f to PS-I electron carriers
